A KEGG organism pathway
Organism: Pirellulimonas nuda (Prokaryotes > Bacteria > Planctomycetota > Pirellulimonas)
Derived from the reference map by orthology, which does not show that the pathway is active here.

Genes:
* Pla175_00360: Alpha-L-fucosidase [K01206; EC 3.2.1.51]
* Pla175_12590: Alpha-L-fucosidase [K01206; EC 3.2.1.51]
* Pla175_12740: Alpha-L-fucosidase [K01206; EC 3.2.1.51]
* Pla175_12790: Alpha-L-fucosidase [K01206; EC 3.2.1.51]
* Pla175_19140: Alpha-L-fucosidase [K01206; EC 3.2.1.51]
* Pla175_22510: Alpha-L-fucosidase [K01206; EC 3.2.1.51]
* Pla175_22600: Alpha-L-fucosidase [K01206; EC 3.2.1.51]
* Pla175_22630: Alpha-L-fucosidase [K01206; EC 3.2.1.51]
* nedA_1 (Pla175_24830): Sialidase precursor [K01206; EC 3.2.1.51]
* Pla175_31430: Alpha-L-fucosidase [K01206; EC 3.2.1.51]
* Pla175_32460: Alpha-L-fucosidase [K01206; EC 3.2.1.51]
* Pla175_38300: Alpha-L-fucosidase [K01206; EC 3.2.1.51]
* Pla175_41740: Alpha-L-fucosidase [K01206; EC 3.2.1.51]
* nedA_2 (Pla175_38910): Sialidase precursor [K01186; EC 3.2.1.18]
* atsA_36 (Pla175_22360): Arylsulfatase [K01132; EC 3.1.6.4]
* betC_3 (Pla175_08790): Choline-sulfatase [K01136; EC 3.1.6.13]
* betC_7 (Pla175_16280): Choline-sulfatase [K01136; EC 3.1.6.13]
* Pla175_17960: Arylsulfatase [K01136; EC 3.1.6.13]
* betC_9 (Pla175_22610): Choline-sulfatase [K01136; EC 3.1.6.13]
* Pla175_23090: Arylsulfatase [K01136; EC 3.1.6.13]
* betC_16 (Pla175_29660): Choline-sulfatase [K01136; EC 3.1.6.13]
* betC_17 (Pla175_30230): Choline-sulfatase [K01136; EC 3.1.6.13]
* betC_18 (Pla175_30620): Choline-sulfatase [K01136; EC 3.1.6.13]
* betC_19 (Pla175_34340): Choline-sulfatase [K01136; EC 3.1.6.13]
* betC_21 (Pla175_43580): Choline-sulfatase [K01136; EC 3.1.6.13]
* Pla175_44060: Arylsulfatase [K01136; EC 3.1.6.13]
* Pla175_11100: Sulfatase [K01565; EC 3.10.1.1]
* Pla175_13520: Arylsulfatase [K01565; EC 3.10.1.1]
* Pla175_42150: Arylsulfatase [K01565; EC 3.10.1.1]
* Pla175_43350: Arylsulfatase [K01565; EC 3.10.1.1]
* Pla175_43950: Sulfatase [K01565; EC 3.10.1.1]
* Pla175_49020: Arylsulfatase [K01565; EC 3.10.1.1]
* Pla175_30960: N(4)-(Beta-N-acetylglucosaminyl)-L-asparaginase precursor [K01444; EC 3.5.1.26]

Name of this pathway: Lysosome - Pirellulimonas nuda
KEGG pathway pnd04142
Class: Cellular Processes > Transport and catabolism
